XMP biosynthesis via de novo pathway in Streptomyces rubrolavendulae

Class: Purine metabolism. Proteins placed by automatic annotation (unreviewed entries).

Sub-pathway: XMP from IMP
Step 1 of 1: IMP dehydrogenase (EC 1.1.1.205). Genes: guaB_2 (A4G23_03443, A0A1D8G553)
  IMP + NAD(+) + H2O = XMP + NADH + H(+) [RHEA:11708]
